One subsystem of Gut microbiome atlas model msp_0342, a genome-scale metabolic model of Flavonifractor sp. 2789STDY5834931 / Clostridiales bacterium CCNA10 (metagenomic species pangenome msp_0342): 6 reactions.
The model file names no subsystems; reactions are grouped by the subsystem or pathway that their identifiers have in BiGG, VMH, KEGG or MetaCyc, so a group may be only a fragment of its pathway.

reaction | equation | compartment | EC | gene rule | PMID
acetaldehyde:NAD+ oxidoreductase (CoA-acetylating) | NAD + CoA + Acetaldehyde => NADH + Acetyl-CoA + H+ | cytosol | 1.2.1.10 | - | -
L-Phenylalanine:2-oxoglutarate aminotransferase | 2-Oxoglutarate + L-Phenylalanine <=> L-Glutamate + Phenylpyruvate | cytosol | 2.6.1.1, 2.6.1.1, 2.6.1.9, 2.6.1.5, 2.6.1.57, 2.6.1.58, 2.6.1.9 | - | -
N-Benzoylglycine amidohydrolase | H2O + Hippurate <=> Glycine + Benzoate | cytosol | 3.5.1.32 | - | -
2-phenylacetamide amidohydrolase | H2O + H+ + 2-Phenylacetamide <=> NH3 + PACT | cytosol | 3.5.1.4 | - | -
Phenylacetate:CoA ligase | ATP + CoA + PACT => PPi + AMP + Phenylacetyl-CoA | cytosol | 6.2.1.30 | - | -
(S)-3-hydroxyacyl-CoA:NAD+ oxidoreductase | NADH + H+ + 3-Oxoadipyl-CoA => NAD + (3S)-3-Hydroxyadipyl-CoA | cytosol | 1.1.1.35 | - | -

Subsystem: Phenylalanine metabolism